Fatty acid biosynthesis in Exophiala oligosperma

Class: Lipid metabolism. Proteins placed by automatic annotation (unreviewed entries).

Member: very-long-chain (3R)-3-hydroxyacyl-CoA dehydratase (EC 4.2.1.134). Genes: PV06_08665 (A0A0D2BMX2)
  a very-long-chain (3R)-3-hydroxyacyl-CoA = a very-long-chain (2E)-enoyl-CoA + H2O [RHEA:45812]
Member: very-long-chain 3-oxoacyl-CoA reductase (EC 1.1.1.330). Genes: PV06_01071 (A0A0D2CF74)
  a very-long-chain (3R)-3-hydroxyacyl-CoA + NADP(+) = a very-long-chain 3-oxoacyl-CoA + NADPH + H(+) [RHEA:48680]
